AGORA2 Variovorax paradoxus 110B: Reactions with no subsystem
Organism: Variovorax paradoxus 110B
27 reactions and 21 genes.

1. ATP synthase (four protons for one ATP), periplasmatic (ATPS4pp)
   ADP [cytosol] + 4 H+ [periplasm] + phosphate [cytosol] → ATP [cytosol] + H2O [cytosol] + 3 H+ [cytosol]

2. cytochrome-c oxidase (2 protons) (CYO1b), EC 1.9.3.1
   2 Ferrocytochrome C + 2 H+ + 0.5 O2 → 2 Ferricytochrome c + H2O  (cytosol)
   Genes: (G369_RS0121555 or G369_RS0115225) or G369_RS0128055 or G369_RS0121550 or G369_RS0128060 or G369_RS0128065 or G369_RS0128070 or G369_RS0121530
   MetaNetX MNXR68605

3. cytochrome-c oxidase (H+/e- = 2), periplasmatic (CYOO3pp)
   2 Ferrocytochrome C [cytosol] + 6 H+ [cytosol] + 0.5 O2 [cytosol] → 2 Ferricytochrome c [cytosol] + H2O [cytosol] + 4 H+ [periplasm]

4. cytochrome oxidase bd (ubiquinol-8: 2 protons), periplasmatic (CYTBDpp)
   2 H+ [cytosol] + 0.5 O2 [cytosol] + Ubiquinol-8 [cytosol] → H2O [cytosol] + 2 H+ [periplasm] + Ubiquinone-8 [cytosol]

5. formate dehydrogenase (quinone-8: 2 protons), periplasmatic (FDH2pp)
   Formate [cytosol] + 3 H+ [cytosol] + Ubiquinone-8 [cytosol] → CO2 [cytosol] + 2 H+ [periplasm] + Ubiquinol-8 [cytosol]

6. FMNH2-dependent monooxygenase (FDMO), EC 1.14.14.5
   Reduced FMN + Isethionic acid + O2 → FMN + glycolaldehyde + H2O + H+ + Sulfite  (cytosol)
   Genes: G369_RS0117345 or G369_RS0105100 or G369_RS0116640
   MetaNetX MNXR82815

7. FMNH2-dependent monooxygenase (methanesulfonate) (FDMO2), EC 1.14.14.34, 1.14.14.5, 1.14.14.
   Reduced FMN + methanesulfonate + O2 → formaldehyde + FMN + H2O + H+ + Sulfite  (cytosol)
   Genes: G369_RS0116640 or G369_RS0117345 or G369_RS0105100
   MetaNetX MNXR82816

8. FMNH2-dependent monooxygenase (ethanesulfonate) (FDMO3)
   ethanesulfonate + Reduced FMN + O2 → Acetaldehyde + FMN + H2O + H+ + Sulfite  (cytosol)
   Genes: G369_RS0116640 or G369_RS0105100 or G369_RS0117345
   MetaNetX MNXR82817

9. FMNH2-dependent monooxygenase (butanesulfonate) (FDMO4), EC 1.14.14.5
   butanesulfonate + Reduced FMN + O2 → Butanal + FMN + H2O + H+ + Sulfite  (cytosol)
   Genes: G369_RS0116640 or G369_RS0105100 or G369_RS0117345
   MetaNetX MNXR82818

10. FMN-dependent monooxygenase (hexanesulfonate) (FDMO5)
   Reduced FMN + hexanesulfonate + O2 → FMN + H2O + H+ + hexanal + Sulfite  (cytosol)
   Genes: G369_RS0117345 or G369_RS0105100 or G369_RS0116640
   MetaNetX MNXR94327

11. FMNH2-dependent monooxygenase (sulfoacetate) (FDMO6)
   Reduced FMN + O2 + sulfoacetate → FMN + glyoxylate + H2O + H+ + Sulfite  (cytosol)
   Genes: G369_RS0116640 or G369_RS0105100 or G369_RS0117345
   MetaNetX MNXR82820

12. ferredoxin oxidoreductase (FRDOr), EC 1.18.1.2
   Reduced ferredoxin + NADP+ ⇌ Oxidized ferredoxin + H+ + NADPH  (cytosol)
   Genes: G369_RS0133430 or G369_RS0127000
   MetaNetX MNXR2293

13. hydrogenase (ubiquinone-8: 2 protons), periplasmatic (HYD1pp)
   Hydrogen [cytosol] + 2 H+ [cytosol] + Ubiquinone-8 [cytosol] → 2 H+ [periplasm] + Ubiquinol-8 [cytosol]

14. NADH dehydrogenase (ubiquinone-8 ) (NADH5), EC 1.6.5.3
   H+ + NADH + Ubiquinone-8 → NAD+ + Ubiquinol-8  (cytosol)
   Genes: G369_RS0122550 or G369_RS0115550
   MetaNetX MNXR83430

15. NADH dehydrogenase (ubiquinone-8 & 3.5 protons), periplasmatic (NADH6pp)
   4.5 H+ [cytosol] + NADH [cytosol] + Ubiquinone-8 [cytosol] → 3.5 H+ [periplasm] + NAD+ [cytosol] + Ubiquinol-8 [cytosol]

16. Nitrate reductase (Ubiquinol-8), periplasmatic (NO3R1pp)
   2 H+ [cytosol] + Nitrate [cytosol] + Ubiquinol-8 [cytosol] → H2O [cytosol] + 2 H+ [periplasm] + Nitrite [cytosol] + Ubiquinone-8 [cytosol]

17. nitrite Reductase (NADH) (NTRIR2x), EC 1.7.1.15
   5 H+ + 3 NADH + Nitrite → 2 H2O + 3 NAD+ + Ammonium  (cytosol)
   Genes: G369_RS0107710 and G369_RS0107700 and G369_RS0107705
   MetaNetX MNXR83471

18. Nitrite reductase (NADP) (NTRIR2y), EC 1.7.1.4
   5 H+ + 3 NADPH + Nitrite → 2 H2O + 3 NADP+ + Ammonium  (cytosol)
   Genes: G369_RS0107700 or G369_RS0107705
   MetaNetX MNXR83472

19. cytochrome oxidase bd (menaquinol-8: 2 protons), periplasmatic (CYTBD2pp)
   2 H+ [cytosol] + Menaquinol 8 [cytosol] + 0.5 O2 [cytosol] → H2O [cytosol] + 2 H+ [periplasm] + Menaquinone 8 [cytosol]

20. NADH dehydrogenase (menaquinone-8 & 0 protons) (NADH10), EC 1.6.5.3
   H+ + Menaquinone 8 + NADH → Menaquinol 8 + NAD+  (cytosol)
   Genes: G369_RS0122550 or G369_RS0115550
   MetaNetX MNXR83428

21. Dimethyl sulfoxide reductase (Menaquinol 8) (DMSOR1), EC 1.8.5.3
   Dimethyl sulfoxide + Menaquinol 8 → Dimethyl sulfide + H2O + Menaquinone 8  (cytosol)
   Genes: G369_RS0132250 and G369_RS0126625 and G369_RS36705
   MetaNetX MNXR26703

22. bio1
   0.0079397 10-Formyltetrahydrofolate + 0.0079397 2-Demethylmenaquinone 8 + 0.0079397 5-Methyltetrahydrofolate + 0.0079397 acyl carrier protein + 0.0018061 Peptidoglycan polymer (n subunits) + 0.0079397 Adenosylcobalamin + 0.26756 L-alanine + 0.0079397 S-Adenosyl-L-methionine + 0.1934 L-arginine + 0.14833 L-asparagine + 0.14833 L-aspartate + 41.2914 ATP + 0.0079397 calcium(2+) + 0.0079397 Chloride + 0.0085871 cardiolipin (tetraoctadecanoyl, n-C18:0) + 0.0085871 cardiolipin (14-methyl-hexadecanoyl, anteiso-C17) + 0.0085871 cardiolipin (15-methyl-hexadecanoyl, iso-C17) + 0.0079397 CoA + 0.0079397 Co2+ + 0.025039 core oligosaccharide lipid A + 0.026124 CTP + 0.0079397 Cu2+ + 0.056954 L-cysteine + 0.0086785 dATP + 0.01819 dCTP + 0.01819 dGTP + DNA replication + 0.02504 dTDP-L-rhamnose + 0.0086785 dTTP + 0.0079397 FAD + 0.0079397 Fe2+ + 0.0079397 Fe3+ + 0.261 L-glutamine + 0.261 L-glutamate + 0.40933 Glycine + 0.0079397 Reduced glutathione + 0.042403 GTP + 41.257 H+ + 0.081948 L-histidine + 0.27043 L-isoleucine + 0.0079397 potassium + 0.02504 KDO(2)-lipid IV(A) with laurate + 0.34746 L-leucine + 0.3237 L-lysine + 0.1135 L-methionine + 0.0079397 magnesium + 0.0079397 Mn2+ + 0.0079397 Menaquinone 8 + 0.0079397 NAD+ + 0.0079397 NADP+ + 0.0085871 phosphatidylethanolamine (dioctadecanoyl, n-C18:0) + 0.0085871 Phosphatidylethanolamine (14-methyl-hexadecanoyl, anteiso-C17) + 0.0085871 Phosphatidylethanolamine (15-methyl-hexadecanoyl, iso-C17) + 0.0085871 Phosphatidylglycerol (dioctadecanoyl, n-C18:0) + 0.0085871 Phosphatidylglycerol (14-methyl-hexadecanoyl, anteiso-C17) + 0.0085871 Phosphatidylglycerol (15-methyl-hexadecanoyl, iso-C17) + 0.17619 L-phenylalanine + 0.0079397 Protoheme + 0.16103 L-proline + Protein biosynthesis + 0.0079397 Putrescine + 0.0079397 Pyridoxal 5-phosphate + 0.0079397 Ubiquinone-8 + 0.0079397 Riboflavin + RNA transcription + 0.21675 L-serine + 0.0079397 Siroheme + 0.0079397 sulfate + 0.0079397 Spermidine + 0.0079397 5,6,7,8-Tetrahydrofolate + 0.0079397 Thiamine diphosphate + 0.18684 L-threonine + 0.054496 L-tryptophan + 0.11104 L-tyrosine + 0.0018061 Undecaprenyl diphosphate + 0.028225 UTP + 0.30772 L-valine + 0.0079397 Zinc → 0.0072242 Peptidoglycan polymer (n-1 subunits) + 41.257 ADP + 0.0079397 apoprotein + Produced biomass + 0.0079397 Cobinamide + 0.0079397 5,6-Dimethylbenzimidazole + 45.354 H2O + 41.2491 phosphate + 0.18488 Diphosphate  (cytosol)

23. Nitrate reductase (Menaquinol-8), periplasmatic (NO3R2pp)
   2 H+ [cytosol] + Menaquinol 8 [cytosol] + Nitrate [cytosol] → H2O [cytosol] + 2 H+ [periplasm] + Menaquinone 8 [cytosol] + Nitrite [cytosol]

24. Trimethylamine N-oxide reductase (menaquinol 8) (TMAOR1), EC 1.6.6.9
   H+ + Menaquinol 8 + Trimethylamine N-oxide → H2O + Menaquinone 8 + trimethylamine  (cytosol)
   Genes: G369_RS0126625 and G369_RS36705 and G369_RS0132250
   MetaNetX MNXR26708

25. Dimethyl sulfoxide reductase (Demethylmenaquinol 8) (DMSOR2), EC 1.8.5.3
   2-Demethylmenaquinol 8 + Dimethyl sulfoxide → 2-Demethylmenaquinone 8 + Dimethyl sulfide + H2O  (cytosol)
   Genes: G369_RS36705 and G369_RS0126625 and G369_RS0132250
   MetaNetX MNXR26772

26. NADH dehydrogenase (demethylmenaquinone-8 & 0 protons) (NADH9), EC 1.6.5.3
   2-Demethylmenaquinone 8 + H+ + NADH → 2-Demethylmenaquinol 8 + NAD+  (cytosol)
   Genes: G369_RS0115550 or G369_RS0122550
   MetaNetX MNXR26765

27. Trimethylamine N-oxide reductase (demethylmenaquinol 8) (TMAOR2), EC 1.6.6.9
   2-Demethylmenaquinol 8 + H+ + Trimethylamine N-oxide → 2-Demethylmenaquinone 8 + H2O + trimethylamine  (cytosol)
   Genes: G369_RS0126625 and G369_RS36705 and G369_RS0132250
   MetaNetX MNXR26771

Genes: G369_RS0121555, G369_RS0115225, G369_RS0128055, G369_RS0121550, G369_RS0128060, G369_RS0128065, G369_RS0128070, G369_RS0121530, G369_RS0132250, G369_RS0126625, G369_RS36705, G369_RS0117345, G369_RS0105100, G369_RS0116640, G369_RS0133430, G369_RS0127000, G369_RS0122550, G369_RS0115550, G369_RS0107710, G369_RS0107700, G369_RS0107705